MapMan bin: Lipid metabolism > glycerolipid biosynthesis > phosphatidylcholine > acyl-CoA:lysophosphatidylcholine acyltransferase
Species: Dioscorea dumetorum
Database: MapMan bin assignment (PLAZA 5.0)
Identifier: 5.2.5.6
Parent bin: Lipid metabolism > glycerolipid biosynthesis > phosphatidylcholine

Genes assigned to this bin (1):
- DDU637G0029
